# Vesicle trafficking > exocytic trafficking > Exocyst complex

Organism: Lactuca sativa
Source: MapMan bin assignment (PLAZA 5.0)

Vesicle trafficking > exocytic trafficking > Exocyst complex > component EXO70 (21):
- Lsat_1_v5_gn_0_3521
- Lsat_1_v5_gn_1_24441
- Lsat_1_v5_gn_1_37860
- Lsat_1_v5_gn_2_111280
- Lsat_1_v5_gn_2_115581
- Lsat_1_v5_gn_3_53181
- Lsat_1_v5_gn_3_97401
- Lsat_1_v5_gn_4_172461
- Lsat_1_v5_gn_4_5840
- Lsat_1_v5_gn_4_80320
- Lsat_1_v5_gn_4_88620
- Lsat_1_v5_gn_4_92560
- Lsat_1_v5_gn_5_135860
- Lsat_1_v5_gn_5_13681
- Lsat_1_v5_gn_5_167281
- Lsat_1_v5_gn_5_174161
- Lsat_1_v5_gn_5_62221
- Lsat_1_v5_gn_6_35461
- Lsat_1_v5_gn_8_147260
- Lsat_1_v5_gn_8_21741
- Lsat_1_v5_gn_9_14701

Vesicle trafficking > exocytic trafficking > Exocyst complex > component SEC3 (6):
- Lsat_1_v5_gn_4_122980
- Lsat_1_v5_gn_9_51101
- Lsat_1_v5_gn_6_72960
- Lsat_1_v5_gn_4_122960
- Lsat_1_v5_gn_7_51480
- Lsat_1_v5_gn_1_19460

Vesicle trafficking > exocytic trafficking > Exocyst complex > component SEC5 (1):
Lsat_1_v5_gn_7_71861

Vesicle trafficking > exocytic trafficking > Exocyst complex > component SEC6 (1):
- Lsat_1_v5_gn_6_100921

Vesicle trafficking > exocytic trafficking > Exocyst complex > component SEC8 (1):
Lsat_1_v5_gn_2_113061

Vesicle trafficking > exocytic trafficking > Exocyst complex > component SEC10 (2):
- Lsat_1_v5_gn_7_3960
- Lsat_1_v5_gn_3_138540

Vesicle trafficking > exocytic trafficking > Exocyst complex > component SEC15 (2):
Lsat_1_v5_gn_5_157741, Lsat_1_v5_gn_8_163840

Vesicle trafficking > exocytic trafficking > Exocyst complex > component EXO84 (6):
Lsat_1_v5_gn_1_46441, Lsat_1_v5_gn_5_137500, Lsat_1_v5_gn_7_25041, Lsat_1_v5_gn_8_117740, Lsat_1_v5_gn_8_141481, Lsat_1_v5_gn_8_160721

Identifier: 22.5.1
Parent bin: Vesicle trafficking > exocytic trafficking
Child terms with annotated genes: Vesicle trafficking > exocytic trafficking > Exocyst complex > component EXO70 (21); Vesicle trafficking > exocytic trafficking > Exocyst complex > component SEC3 (6); Vesicle trafficking > exocytic trafficking > Exocyst complex > component SEC5 (1); Vesicle trafficking > exocytic trafficking > Exocyst complex > component SEC6 (1); Vesicle trafficking > exocytic trafficking > Exocyst complex > component SEC8 (1); Vesicle trafficking > exocytic trafficking > Exocyst complex > component SEC10 (2); Vesicle trafficking > exocytic trafficking > Exocyst complex > component SEC15 (2); Vesicle trafficking > exocytic trafficking > Exocyst complex > component EXO84 (6)
